Fatty Acid Degradation in Marinobacterium rhizophilum DSM 18822
Subsystem of EMBL GEMs Marinobacterium rhizophilum DSM 18822, a genome-scale metabolic model of Marinobacterium rhizophilum DSM 18822. It holds 3 reactions and 5 genes.
The model file names no subsystems; reactions are grouped by the subsystem or pathway that their identifiers have in BiGG, VMH, KEGG or MetaCyc, so a group may be only a fragment of its pathway.

- Crotonoyl-CoA + H+ + NADH → Butanoyl-CoA + NAD+ in the cytosol. Acyl-CoA dehydrogenase (butanoyl-CoA) (EC 1.3.99.2), encoded by WP_020679972.1 or WP_020682574.1 or WP_020683843.1.
- H+ + Trans-Hex-2-enoyl-CoA + NADH → Hexanoyl-CoA (n-C6:0CoA) + NAD+ in the cytosol. Acyl-CoA dehydrogenase (hexanoyl-CoA) (EC 1.3.1.44), encoded by WP_020679972.1 or WP_020680497.1 or WP_020682574.1 or WP_020683843.1.
- ATP + CoA + Tetradecanoate (n-C14:0) → AMP + Diphosphate + Tetradecanoyl-CoA (n-C14:0CoA) in the cytosol. Fatty acid  CoA ligase  tetradecanoate, encoded by WP_020679978.1.

Genes: WP_020679972.1, WP_020682574.1, WP_020683843.1, WP_020680497.1, WP_020679978.1